A KEGG organism pathway
Organism: Clavelina lepadiformis (light-bulb sea squirt) (Eukaryotes > Animals > other Chordates > Tunicates)
Projected from a reference pathway through KEGG orthologs, so not all of it need apply to this organism.
Only part of this genome's gene assignments is listed here.

Reactions
N-(L-Arginino)succinate => L-Arginine + Fumarate. N-(L-Arginino)succinate <=> Fumarate + L-Arginine (R01086, EC 4.3.2.1). Catalysed by argininosuccinate lyase: 143446824.
Ammonia => L-Glutamine. ATP + L-Glutamate + Ammonia <=> ADP + Orthophosphate + L-Glutamine (R00253, EC 6.3.1.2). Catalysed by glutamine synthetase: 143465062.
L-Glutamine => Carbamoyl phosphate. 2 ATP + L-Glutamine + HCO3- + H2O <=> 2 ADP + Orthophosphate + L-Glutamate + Carbamoyl phosphate (R00575, EC 6.3.5.5). Catalysed by carbamoyl-phosphate synthase / aspartate carbamoyltransferase / dihydroorotase: 143468535.
N-Acetylornithine => L-Ornithine. N-Acetylornithine + H2O <=> Acetate + L-Ornithine (R00669, EC 3.5.1.14). Catalysed by aminoacylase: 143460193.
L-Arginine => L-Ornithine + Urea. L-Arginine + H2O <=> L-Ornithine + Urea (R00551, EC 3.5.3.1). Catalysed by arginase: 143462805.
L-Glutamate <=> Ammonia. L-Glutamate + NAD+ + H2O <=> 2-Oxoglutarate + Ammonia + NADH + H+ (R00243, EC 1.4.1.3). Catalysed by glutamate dehydrogenase (NAD(P)+): 143462695.
L-Glutamate <=> Ammonia. L-Glutamate + NADP+ + H2O <=> 2-Oxoglutarate + Ammonia + NADPH + H+ (R00248, EC 1.4.1.3, 1.4.1.4). Catalysed by glutamate dehydrogenase (NAD(P)+): 143462695; glutamate dehydrogenase (NADP+): 143461247.
L-Arginine <=> L-Citrulline. 2 L-Arginine + 4 Oxygen + 3 NADPH + 3 H+ <=> 2 Nitric oxide + 2 L-Citrulline + 3 NADP+ + 4 H2O (R00557, EC 1.14.13.39). Catalysed by nitric-oxide synthase, brain: 143446368.
L-Glutamine => Ammonia. L-Glutamine + H2O <=> L-Glutamate + Ammonia (R00256, EC 3.5.1.2, 6.3.5.5). Catalysed by glutaminase: 143471103; carbamoyl-phosphate synthase / aspartate carbamoyltransferase / dihydroorotase: 143468535.
2-Oxoglutarate => L-Glutamate. L-Alanine + 2-Oxoglutarate <=> Pyruvate + L-Glutamate (R00258, EC 2.6.1.2). Catalysed by alanine transaminase: 143451393.
2-Oxoglutarate => L-Glutamate. L-Aspartate + 2-Oxoglutarate <=> Oxaloacetate + L-Glutamate (R00355, EC 2.6.1.1). Catalysed by aspartate aminotransferase, mitochondrial: 143462543.

Name of this pathway: Arginine biosynthesis - Clavelina lepadiformis (light-bulb sea squirt)
KEGG pathway clep00220
Class: Metabolism > Amino acid metabolism
